Pyrimidine degradation in Natrialba magadii ATCC 43099

Genome GCF_000025625.1 (Euryarchaeota); 7 of 7 orthologous groups present.

- SsuD, Pyrimidine monooxygenase RutA (COG2141; EC 1.14.99.46): NMAG_RS02535 (WP_004214127.1, 341 aa), NMAG_RS05040 (WP_004216905.1, 336 aa), NMAG_RS05465 (WP_004217017.1, 318 aa), NMAG_RS06400 (WP_004267974.1, 306 aa), NMAG_RS07590 (WP_004217442.1, 342 aa), NMAG_RS10700 (WP_004267237.1, 321 aa), NMAG_RS12940 (WP_004215058.1, 342 aa), NMAG_RS14105 (WP_004267128.1, 327 aa), NMAG_RS15965 (WP_004215925.1, 318 aa), NMAG_RS18795 (WP_004214432.1, 335 aa)
  (1) uracil + FMNH2 + NADH + O2 = (Z)-3-ureidoacrylate + FMN + NAD(+) + H2O + H(+). (2) thymine + FMNH2 + NADH + O2 = (Z)-2-methylureidoacrylate + FMN + NAD(+) + H2O + H(+)
- PncA, Ureidoacrylate amidohydrolase (COG1335; EC 3.5.1.110): NMAG_RS10530 (WP_004267269.1, 193 aa), NMAG_RS15490 (WP_004216038.1, 195 aa)
  (1) (Z)-3-ureidoacrylate + H2O + H(+) = (Z)-3-aminoacrylate + NH4(+) + CO2. (2) (Z)-2-methylureidoacrylate + H2O + H(+) = (Z)-2-methylaminoacrylate + NH4(+) + CO2
- RidA, Enamine deaminase RidA (COG0251; EC 3.5.99.10): NMAG_RS07055 (WP_004217280.1, 126 aa), NMAG_RS09870 (WP_004267390.1, 127 aa), NMAG_RS18235 (WP_004214263.1, 133 aa), NMAG_RS22215 (WP_004267770.1, 45 aa)
  (1) 2-iminobutanoate + H2O = 2-oxobutanoate + NH4(+). (2) 2-iminopropanoate + H2O = pyruvate + NH4(+)
- NfnB, Malonic semialdehyde reductase (COG0778; EC 1.1.1.298): NMAG_RS19320 (WP_004216324.1, 207 aa)
  3-hydroxypropanoate + NADP(+) = 3-oxopropanoate + NADPH + H(+)
- YdfG, 3-hydroxy acid dehydrogenase (COG4221; 1.1.1.298;EC 1.1.1.381): NMAG_RS13735 (WP_004214840.1, 252 aa)
  3-hydroxypropanoate + NADP(+) = 3-oxopropanoate + NADPH + H(+); L-allo-threonine + NADP(+) = aminoacetone + CO2 + NADPH
- RutF, NADH-flavin reductase (COG1853; EC 1.5.1.42): NMAG_RS09485 (WP_004267471.1, 197 aa)
  FMNH2 + NAD(+) = FMN + NADH + 2 H(+)
- UraA, Xanthine/uracil permease (COG2233): NMAG_RS15000 (WP_004214613.1, 470 aa), NMAG_RS15345 (WP_004214517.1, 528 aa)
